# Solute transport > carrier-mediated transport > CDF superfamily > CaCA family > cation exchanger (NCL/EF-CAX)

Organism: Marchantia polymorpha
Source: MapMan bin assignment (MapMan store resource 538)

Genes assigned to this bin (7):
mapoly0012s0029, mapoly0012s0027, mapoly0049s0121, mapoly0071s0079, mapoly0005s0277, mapoly0012s0028, mapoly0071s0080

Identifier: 24.2.9.1.4
Parent bin: Solute transport > carrier-mediated transport > CDF superfamily > CaCA family
